A KEGG organism pathway
Organism: Gordonia phthalatica (Prokaryotes > Bacteria > Actinomycetota > Gordonia)
Genes are placed on KEGG's reference pathway by orthology. The organism may not use every step.
Only part of this genome's gene assignments is listed here.

## Reactions
GDP-mannose => GDP-4-dehydro-6-deoxy-D-mannose. GDP-mannose <=> GDP-4-dehydro-6-deoxy-D-mannose + H2O (R00888, EC 4.2.1.47). Catalysed by GDPmannose 4,6-dehydratase: ACH46_16845.
D-Mannose 1-phosphate <=> GDP-mannose. GTP + D-Mannose 1-phosphate <=> Diphosphate + GDP-mannose (R00885, EC 2.7.7.13). Catalysed by mannose-1-phosphate guanylyltransferase: ACH46_06900.
N-Acetyl-alpha-D-glucosamine 1-phosphate => UDP-N-acetyl-alpha-D-glucosamine. UTP + N-Acetyl-alpha-D-glucosamine 1-phosphate <=> Diphosphate + UDP-N-acetyl-alpha-D-glucosamine (R00416, EC 2.7.7.23). Catalysed by bifunctional UDP-N-acetylglucosamine pyrophosphorylase / glucosamine-1-phosphate N-acetyltransferase: glmU (ACH46_04710).

Name of this pathway: O-Antigen nucleotide sugar biosynthesis - Gordonia phthalatica
KEGG pathway goq00541
Class: Metabolism > Glycan biosynthesis and metabolism
